AMP biosynthesis via de novo pathway in Sporolactobacillus nakayamae

Class: Purine metabolism. Proteins placed by automatic annotation (unreviewed entries).

Sub-pathway: AMP from IMP
Step 1 of 2: adenylosuccinate synthase (EC 6.3.4.4). Genes: purA (SAMN02982927_01184, A0A1I2QMQ9)
  IMP + L-aspartate + GTP = N(6)-(1,2-dicarboxyethyl)-AMP + GDP + phosphate + 2 H(+) [RHEA:15753]
Step 2 of 2: adenylosuccinate lyase (EC 4.3.2.2). Genes: SAMN02982927_02213 (A0A1I2T8E1)
  N(6)-(1,2-dicarboxyethyl)-AMP = fumarate + AMP [RHEA:16853]
  (2S)-2-[5-amino-1-(5-phospho-beta-D-ribosyl)imidazole-4-carboxamido]succinate = 5-amino-1-(5-phospho-beta-D-ribosyl)imidazole-4-carboxamide + fumarate [RHEA:23920]
